MapMan bin: Protein homeostasis > protein storage > vegetative storage protein activities > acid phosphatase storage protein
Species: Zea mays
Database: MapMan bin assignment (MapMan store resource 537)
Identifier: 19.5.2.1
Parent bin: Protein homeostasis > protein storage > vegetative storage protein activities

Genes assigned to this bin (7):
LOC100284565 LOC100284564 LOC100281904 LOC100285316 LOC100282109 LOC100191194 LOC109943621
